# RNA processing > RNA modification > tRNA methylation

Organism: Calamus simplicifolius
Source: MapMan bin assignment (PLAZA 5.0)

RNA processing > RNA modification > tRNA methylation > TRM6-TRM61 tRNA adenosine-methyltransferase complex (2):
CALSI_Maker00012494, CALSI_Maker00038094

RNA processing > RNA modification > tRNA methylation > tRNA guanosine-methyltransferase (TRM5) (2):
CALSI_Maker00036013, CALSI_Maker00048411

RNA processing > RNA modification > tRNA methylation > tRNA guanosine-methyltransferase (TRM10) (1):
CALSI_Maker00017377

RNA processing > RNA modification > tRNA methylation > tRNA adenosine-methyltransferase (TRM13) (1):
CALSI_Maker00012619

RNA processing > RNA modification > tRNA methylation > tRNA cytidine-methyltransferase (TRM140) (3):
CALSI_Maker00005704 CALSI_Maker00046036 CALSI_Maker00044565

RNA processing > RNA modification > tRNA methylation > TRM7-TRM732/TRM734 tRNA cytidine/guanosine-methyltransferase complex (4):
CALSI_Maker00045360, CALSI_Maker00012664, CALSI_Maker00050980, CALSI_Maker00020898

RNA processing > RNA modification > tRNA methylation > TRM8-TRM82 tRNA guanosine-methyltransferase complex (2):
CALSI_Maker00004623, CALSI_Maker00020906

RNA processing > RNA modification > tRNA methylation > TRM9-TRM112 tRNA uridine-methyltransferase complex (3):
CALSI_Maker00047960, CALSI_Maker00046038, CALSI_Maker00037322

RNA processing > RNA modification > tRNA methylation > TRM11-TRM112 tRNA guanosine-methyltransferase complex (3):
CALSI_Maker00037322, CALSI_Maker00040051, CALSI_Maker00046038

RNA processing > RNA modification > tRNA methylation > tRNA guanosine-methyltransferase (TRM1) (2):
CALSI_Maker00020216, CALSI_Maker00033810

RNA processing > RNA modification > tRNA methylation > tRNA uridine-methyltransferase (TRM2) (2):
CALSI_Maker00005876 CALSI_Maker00007341

RNA processing > RNA modification > tRNA methylation > tRNA guanosine-methyltransferase (TRM3) (2):
CALSI_Maker00006504 CALSI_Maker00006509

RNA processing > RNA modification > tRNA methylation > tRNA cytidine-methyltransferase (TRM4) (1):
CALSI_Maker00033786

Identifier: 16.5.7
Parent bin: RNA processing > RNA modification
Child terms with annotated genes: RNA processing > RNA modification > tRNA methylation > TRM6-TRM61 tRNA adenosine-methyltransferase complex (2); RNA processing > RNA modification > tRNA methylation > tRNA guanosine-methyltransferase (TRM5) (2); RNA processing > RNA modification > tRNA methylation > tRNA guanosine-methyltransferase (TRM10) (1); RNA processing > RNA modification > tRNA methylation > tRNA adenosine-methyltransferase (TRM13) (1); RNA processing > RNA modification > tRNA methylation > tRNA cytidine-methyltransferase (TRM140) (3); RNA processing > RNA modification > tRNA methylation > TRM7-TRM732/TRM734 tRNA cytidine/guanosine-methyltransferase complex (4); RNA processing > RNA modification > tRNA methylation > TRM8-TRM82 tRNA guanosine-methyltransferase complex (2); RNA processing > RNA modification > tRNA methylation > TRM9-TRM112 tRNA uridine-methyltransferase complex (3); RNA processing > RNA modification > tRNA methylation > TRM11-TRM112 tRNA guanosine-methyltransferase complex (3); RNA processing > RNA modification > tRNA methylation > tRNA guanosine-methyltransferase (TRM1) (2); RNA processing > RNA modification > tRNA methylation > tRNA uridine-methyltransferase (TRM2) (2); RNA processing > RNA modification > tRNA methylation > tRNA guanosine-methyltransferase (TRM3) (2); RNA processing > RNA modification > tRNA methylation > tRNA cytidine-methyltransferase (TRM4) (1)
